Cellulose degradation in Trichoderma arundinaceum

Class: Glycan metabolism. Proteins placed by automatic annotation (unreviewed entries).

Other members. Genes: TARUN_10326 (A0A395N7S5), TARUN_5075 (A0A395NMU4), TARUN_2616 (A0A395NUE2), TARUN_1687 (A0A395NWW9), TARUN_2021 (A0A395NXI7)
